Pathway: Butanoate metabolism - Cytobacillus solani
KEGG pathway csoa00650
Organism: Cytobacillus solani (Prokaryotes > Bacteria > Bacilli > Cytobacillus)
Projected from a reference pathway through KEGG orthologs, so not all of it need apply to this organism.
Only part of this genome's gene assignments is listed here.
Class: Metabolism > Carbohydrate metabolism

Ketone body biosynthesis, acetyl-CoA => acetoacetate/3-hydroxybutyrate/acetone (module M00088, partly present):
Step 1: Acetyl-CoA <=> Acetoacetyl-CoA. 2 Acetyl-CoA <=> CoA + Acetoacetyl-CoA (R00238, EC 2.3.1.9). Catalysed by acetyl-CoA C-acetyltransferase: LIS82_18650, LIS82_25435.
Step 2: Acetoacetyl-CoA + Acetyl-CoA => (S)-3-Hydroxy-3-methylglutaryl-CoA. Reaction R01978.
Step 3: (S)-3-Hydroxy-3-methylglutaryl-CoA => Acetoacetate + Acetyl-CoA. (S)-3-Hydroxy-3-methylglutaryl-CoA <=> Acetyl-CoA + Acetoacetate (R01360, EC 4.1.3.4). Catalysed by hydroxymethylglutaryl-CoA lyase: LIS82_18655.
Step 4: Acetoacetate <=> (R)-3-Hydroxybutanoate. (R)-3-Hydroxybutanoate + NAD+ <=> Acetoacetate + NADH + H+ (R01361, EC 1.1.1.30). Catalysed by 3-hydroxybutyrate dehydrogenase: LIS82_21400.
Step 5: From the product of step 3: Acetoacetate => Acetone. Reaction R01366.

Further reactions:
* Succinate semialdehyde => Succinate. Succinate semialdehyde + NAD+ + H2O <=> Succinate + NADH + H+ (R00713, EC 1.2.1.16). Catalysed by succinate-semialdehyde dehydrogenase / glutarate-semialdehyde dehydrogenase: LIS82_21220.
* Succinate semialdehyde => Succinate. Succinate semialdehyde + NADP+ + H2O <=> Succinate + NADPH + H+ (R00714, EC 1.2.1.16, 1.2.1.79). Catalysed by succinate-semialdehyde dehydrogenase / glutarate-semialdehyde dehydrogenase: LIS82_21220.
* Acetoacetate <=> Acetoacetyl-CoA. Succinyl-CoA + Acetoacetate <=> Succinate + Acetoacetyl-CoA (R00410, EC 2.8.3.5). Catalysed by 3-oxoacid CoA-transferase subunit A: LIS82_18645; 3-oxoacid CoA-transferase subunit B: LIS82_18640.
* Acetoacetyl-CoA <=> Acetoacetate. Acetoacetyl-CoA + Acetate <=> Acetoacetate + Acetyl-CoA (R01359, EC 2.8.3.8). Catalysed by acetate CoA/acetoacetate CoA-transferase alpha subunit: LIS82_17480; acetate CoA/acetoacetate CoA-transferase beta subunit: LIS82_17475.
* Succinate <=> Fumarate. Quinone + Succinate <=> Hydroquinone + Fumarate (R02164, EC 1.3.5.1). Catalysed by succinate dehydrogenase flavoprotein subunit: sdhA (LIS82_20520); succinate dehydrogenase iron-sulfur subunit: LIS82_12995, sdhB (LIS82_20515); succinate dehydrogenase cytochrome b subunit: LIS82_13000.
* (R)-Malate <=> Pyruvate. (R)-Malate + NAD+ <=> Pyruvate + CO2 + NADH + H+ (R00215, EC 1.1.1.83). Catalysed by tartrate dehydrogenase/decarboxylase / D-malate dehydrogenase: LIS82_03010.
* Pyruvate => Acetyl-CoA. Acetyl-CoA + Formate <=> CoA + Pyruvate (R00212, EC 2.3.1.54). Catalysed by formate C-acetyltransferase: pflB (LIS82_14305).
* Pyruvate => (S)-2-Acetolactate. (S)-2-Acetolactate + CO2 <=> 2 Pyruvate (R00226, EC 2.2.1.6). Catalysed by acetolactate synthase I/II/III large subunit: LIS82_01185, ilvB (LIS82_20460); acetolactate synthase I/III small subunit: ilvN (LIS82_20455).
* (R)-Acetoin <=> (R,R)-Butane-2,3-diol. (R,R)-Butane-2,3-diol + NAD+ <=> (R)-Acetoin + NADH + H+ (R02946, EC 1.1.1.4). Catalysed by (R,R)-butanediol dehydrogenase / meso-butanediol dehydrogenase / diacetyl reductase: LIS82_01205.
* Diacetyl => (R)-Acetoin. (R)-Acetoin + NAD+ <=> Diacetyl + NADH + H+ (R02855, EC 1.1.1.303). Catalysed by (R,R)-butanediol dehydrogenase / meso-butanediol dehydrogenase / diacetyl reductase: LIS82_01205.
* Pyruvate => Acetyl-CoA. 2 Reduced ferredoxin + Acetyl-CoA + CO2 + 2 H+ <=> 2 Oxidized ferredoxin + Pyruvate + CoA (R01196, EC 1.2.7.1, 1.2.7.11). Catalysed by pyruvate ferredoxin oxidoreductase alpha subunit: LIS82_10125; pyruvate ferredoxin oxidoreductase gamma subunit: LIS82_10120; 2-oxoglutarate/2-oxoacid ferredoxin oxidoreductase subunit alpha: LIS82_11645; 2-oxoglutarate/2-oxoacid ferredoxin oxidoreductase subunit beta: LIS82_11650.
* Butanoyl-CoA <=> Butanoylphosphate. Butanoyl-CoA + Orthophosphate <=> CoA + Butanoylphosphate (R01174, EC 2.3.1.19). Catalysed by phosphate butyryltransferase: yqiS (LIS82_18940).
* Butanoyl-CoA => Crotonoyl-CoA. Butanoyl-CoA + FAD <=> FADH2 + Crotonoyl-CoA (R01175, EC 1.3.8.1). Catalysed by butyryl-CoA dehydrogenase: LIS82_25420.
* Butanoyl-CoA <=> Butanoic acid. Butanoyl-CoA + Acetate <=> Butanoic acid + Acetyl-CoA (R01179, EC 2.8.3.8). Catalysed by acetate CoA/acetoacetate CoA-transferase alpha subunit: LIS82_17480; acetate CoA/acetoacetate CoA-transferase beta subunit: LIS82_17475.
* Butanoic acid <=> Butanoylphosphate. ATP + Butanoic acid <=> ADP + Butanoylphosphate (R01688, EC 2.7.2.7). Catalysed by butyrate kinase: buk (LIS82_18930).
* Crotonoyl-CoA <=> (S)-3-Hydroxybutanoyl-CoA. (S)-3-Hydroxybutanoyl-CoA <=> Crotonoyl-CoA + H2O (R03026, EC 4.2.1.150, 4.2.1.17). Catalysed by enoyl-CoA hydratase: LIS82_12675; short-chain-enoyl-CoA hydratase: LIS82_08635, LIS82_21250.
* (S)-3-Hydroxybutanoyl-CoA <=> Acetoacetyl-CoA. (S)-3-Hydroxybutanoyl-CoA + NAD+ <=> Acetoacetyl-CoA + NADH + H+ (R01975, EC 1.1.1.35). Catalysed by 3-hydroxyacyl-CoA dehydrogenase: LIS82_23150.
* (S)-3-Hydroxybutanoyl-CoA <=> Acetoacetyl-CoA. (S)-3-Hydroxybutanoyl-CoA + NADP+ <=> Acetoacetyl-CoA + NADPH + H+ (R01976, EC 1.1.1.157). Catalysed by 3-hydroxybutyryl-CoA dehydrogenase: LIS82_12685, LIS82_21245, LIS82_25430.
* (R)-3-Hydroxybutanoyl-CoA <=> Crotonoyl-CoA. (R)-3-Hydroxybutanoyl-CoA <=> Crotonoyl-CoA + H2O (R03027, EC 4.2.1.55). Catalysed by 3-hydroxybutyryl-CoA dehydratase: LIS82_06380.
* 2-Hydroxyglutarate <=> 2-Hydroxyglutaryl-CoA. Acetyl-CoA + 2-Hydroxyglutarate <=> Acetate + 2-Hydroxyglutaryl-CoA (R04000, EC 2.8.3.12). Catalysed by glutaconate CoA-transferase, subunit A: LIS82_15875; glutaconate CoA-transferase, subunit B: LIS82_15870.
* meso-2,3-Butanediol <=> (S)-Acetoin. meso-2,3-Butanediol + NAD+ <=> (S)-Acetoin + NADH + H+ (R10504, EC 1.1.1.-). Catalysed by (R,R)-butanediol dehydrogenase / meso-butanediol dehydrogenase / diacetyl reductase: LIS82_01205.
